Organism: Solanum tuberosum
Source: MapMan bin assignment (PLAZA 5.0)

Genes assigned to this bin (1):
- PGSC0003DMG400021624

MapMan bin: Cell cycle organisation > mitosis and meiosis > meiotic recombination > meiotic crossover > class II interference-insensitive crossover pathway > MUS81-independent pathway > endonuclease (FAN1)
Identifier: 13.3.5.5.2.2.1
Parent bin: Cell cycle organisation > mitosis and meiosis > meiotic recombination > meiotic crossover > class II interference-insensitive crossover pathway > MUS81-independent pathway
